Organism: Rattus norvegicus (translated from human by orthology)
Evidence: text mining, prediction, high-throughput screens or automatic expansion of pathway diagrams; not curated as such by hand

Text-mined or predicted regulation:
- Egf acts on [this gene product] [BEL-Large-Corpus; PMID 17081983]
- Transcription factors without a cited paper, each regulates transcription of [this gene product]: A0A8I5ZMQ8, Fos, Foxa1, Gata2, Hnf4a, Mitf, Tfap2c [PAZAR, DoRothEA confidence D]; E2f5 [ReMap, DoRothEA confidence D]; Egr1 [JASPAR, PAZAR, DoRothEA confidence C]

Target: Fam114a1
Identifier: A0A8I5ZXD6